Biosynthesis of siderophore group nonribosomal peptides - Siccibacter colletis
KEGG pathway scol01053
Organism: Siccibacter colletis (Prokaryotes > Bacteria > Enterobacteria > Siccibacter)
Genes are placed on KEGG's reference pathway by orthology. The organism may not use every step.
Class: Metabolism > Metabolism of terpenoids and polyketides

Reactions:
  Chorismate <=> Isochorismate (R01717, EC 5.4.4.2). Catalysed by isochorismate synthase: entC (KFZ77_05175).
  Isochorismate => (2S,3S)-2,3-Dihydro-2,3-dihydroxybenzoate. Isochorismate + H2O <=> (2S,3S)-2,3-Dihydro-2,3-dihydroxybenzoate + Pyruvate (R03037, EC 3.3.2.1). Catalysed by bifunctional isochorismate lyase / aryl carrier protein: KFZ77_05185.
  (2S,3S)-2,3-Dihydro-2,3-dihydroxybenzoate => 2,3-Dihydroxybenzoate. (2S,3S)-2,3-Dihydro-2,3-dihydroxybenzoate + NAD+ <=> 2,3-Dihydroxybenzoate + NADH + H+ (R01505, EC 1.3.1.28). Catalysed by 2,3-dihydro-2,3-dihydroxybenzoate dehydrogenase: entA (KFZ77_05190).
  2,3-Dihydroxybenzoate => Enterochelin. 6 ATP + 3 2,3-Dihydroxybenzoate + 3 L-Serine <=> Enterochelin + 6 AMP + 6 Diphosphate (R07644, EC 6.3.2.14). Catalysed by bifunctional isochorismate lyase / aryl carrier protein: KFZ77_05185; enterobactin synthetase component D / holo-[acyl-carrier protein] synthase: entD (KFZ77_05125); 2,3-dihydroxybenzoate---[aryl-carrier protein] ligase: KFZ77_05180; L-serine---[L-seryl-carrier protein] ligase: KFZ77_05145.

Other genes on the map:
  /: holo-[acyl-carrier protein] synthase [EC:6.3.2.14 2.7.8.7]
  entH (KFZ77_05195): proofreading thioesterase EntH [K24147]
